Organism: Corchorus capsularis

Inferred computationally, by protein orthology, from the curated rice pathway; names of forms and residue numbers follow that pathway's proteins.

Steps, following the curated links (steps without a link are placed after those that make their inputs):

Step 1: N-(5'-phospho-D-ribosylformimino)-5-amino-1-(5''-phosphoribosyl)-4- imidazole carboxamide isomerase
Inputs: phosphoribosylformiminoAICAR-phosphate
Outputs: phosphoribulosylformimino-AICAR-P
Takes place in: plastid stroma
Catalysed by: CCACVL1_12017, 1-(5-phosphoribosyl)-5-[(5-phosphoribosylamino)methylideneamino]imidazole-4-carboxamide isomerase activity (EC 5.3.1.16)
Where:
  phosphoribosylformiminoAICAR-phosphate = 1-(5-phospho-beta-D-ribosyl)-5-[(5-phospho-beta-D-ribosylamino)methylideneamino]imidazole-4-carboxamide
  phosphoribulosylformimino-AICAR-P = 5-[(5-phospho-1-deoxy-D-ribulos-1-ylimino)methylamino]-1-(5-phospho-beta-D-ribosyl)imidazole-4-carboxamide
Next: step 2

Step 2: Imidazoleglycerol phosphate synthase
Inputs: phosphoribulosylformimino-AICAR-P + L-Gln
Outputs: D-erythro-imidazole-glycerol-phosphate + L-Glu + AICAR
Takes place in: plastid stroma
Catalysed by: CCACVL1_12017, pentosyltransferase activity (EC 2.4.2)
Where:
  L-Gln = L-glutamine zwitterion
  D-erythro-imidazole-glycerol-phosphate = D-erythro-1-(imidazol-4-yl)glycerol 3-phosphate
  L-Glu = L-glutamate(1-)
  AICAR = 5-amino-1-(5-phospho-D-ribosyl)imidazole-4-carboxamide(2-)
Next: step 3

Step 3: Imidazoleglycerol-phosphate dehydratase
Inputs: D-erythro-imidazole-glycerol-phosphate
Outputs: imidazole acetol-phosphate + H2O
Takes place in: plastid stroma
Catalysed by: CCACVL1_12790, imidazoleglycerol-phosphate dehydratase activity (EC 4.2.1.19)
Where:
  imidazole acetol-phosphate = 3-(imidazol-4-yl)-2-oxopropyl dihydrogen phosphate
Next: step 4

Step 4: Histidinol-phosphate aminotransferase
Inputs: imidazole acetol-phosphate + L-Glu
Outputs: L-histidinol-phosphate + 2OG
Takes place in: plastid stroma
Catalysed by: Homologues of histidinol-phosphate transferase (LOC_OS02G47940.1), L-histidinol-phosphate:2-oxoglutarate transaminase activity (EC 2.6.1.9)
Where:
  2OG = 2-oxoglutarate(2-)
  Homologues of histidinol-phosphate transferase (LOC_OS02G47940.1) = any of CCACVL1_14749, CCACVL1_30950
Next: step 5

Step 5: Histidinol-phosphatase
Inputs: L-histidinol-phosphate + H2O
Outputs: L-histidinol + Pi
Takes place in: plastid stroma
Catalysed by: CCACVL1_16798, histidinol-phosphatase activity (EC 3.1.3.15)
Next: step 6

Step 6: Histidinol dehydrogenase
Inputs: L-histidinol + NAD+
Outputs: NADH + L-histidinal
Takes place in: plastid stroma
Catalysed by: CCACVL1_07973, histidinol dehydrogenase activity (EC 1.1.1.23)
Next: step 7

Step 7: Histidinol dehydrogenase
Inputs: NAD+ [plastid stroma] + H2O [plastid stroma] + L-histidinal [plastid stroma]
Outputs: L-His [cytosol] + NADH [plastid stroma]
Catalysed by: CCACVL1_07973 [plastid stroma], histidinol dehydrogenase activity (EC 1.1.1.23)
Where:
  L-His = L-histidine zwitterion

Step 8: ATP phosphoribosyltransferase
Inputs: PRPP + ATP
Outputs: phosphoribosyl-ATP + PPi
Takes place in: plastid stroma
Catalysed by: Homologues of ATP phosphoribosyltransferase (LOC_OS03G04169.1), ATP phosphoribosyltransferase activity (EC 2.4.2.17)
Where:
  PRPP = 5-O-phosphono-alpha-D-ribofuranosyl diphosphate
  phosphoribosyl-ATP = 1-(5-phospho-D-ribosyl)-ATP
  Homologues of ATP phosphoribosyltransferase (LOC_OS03G04169.1) = any of CCACVL1_18850, CCACVL1_16276

Participating genes (8): CCACVL1_07973, CCACVL1_12017, CCACVL1_12790, CCACVL1_14749, CCACVL1_16276, CCACVL1_16798, CCACVL1_18850, CCACVL1_30950

Name of the pathway: Histidine biosynthesis I
Plant Reactome R-CCP-1119509; GO: L-histidine biosynthetic process (GO:0000105)

Parent pathway: Amino acid biosynthesis